Organism: Gluconobacter oxydans DSM 3504, genome GCF_000583855.1 (Alphaproteobacteria); 4 of 4 orthologous groups of one pathway present.

- ProB, Glutamate 5-kinase (COG0263; EC 2.7.2.11): GLS_RS00845 (WP_041110588.1, 378 aa)
  L-glutamate + ATP = L-glutamyl 5-phosphate + ADP
- ProA, Gamma-glutamyl phosphate reductase (COG0014; EC 1.2.1.41): GLS_RS06165 (WP_041111582.1, 427 aa)
  L-glutamate 5-semialdehyde + phosphate + NADP(+) = L-glutamyl 5-phosphate + NADPH + H(+)
- ProC, Pyrroline-5-carboxylate reductase (COG0345; EC 1.5.1.2): GLS_RS02900 (WP_041111043.1, 275 aa), GLS_RS06085 (WP_024717177.1, 273 aa)
  (1) L-proline + NAD(+) = (S)-1-pyrroline-5-carboxylate + NADH + 2 H(+). (2) L-proline + NADP(+) = (S)-1-pyrroline-5-carboxylate + NADPH + 2 H(+)
- OCDMu, Ornithine cyclodeaminase (COG2423; EC 4.3.1.12): GLS_RS08190 (WP_041111848.1, 356 aa)
  L-ornithine = L-proline + NH4(+)

Pathway or system: Proline biosynthesis.
